Regulon: Lj1g3v1676630 targets (part 2 of 2)
Species: Lotus japonicus
Database: PlantRegMap
Method: promoter scan with the factor's binding motif, no further support

Genes with the motif in their promoter, continued:
Lj1g3v4763940 Lj1g3v4763950 Lj1g3v4763960 Lj1g3v4764190 Lj1g3v4764650 Lj1g3v4764660 Lj1g3v4764680 Lj1g3v4764720 Lj1g3v4777340 Lj1g3v4779480 Lj1g3v4779500 Lj1g3v4790810 Lj1g3v4790850 Lj1g3v4790920 Lj1g3v4806360 Lj1g3v4830450 Lj1g3v4834120 Lj1g3v4851610 Lj1g3v4863050 Lj1g3v4863070 Lj1g3v4864310 Lj1g3v4864330 Lj1g3v4864340 Lj1g3v4865550 Lj1g3v4885850
Lj1g3v4895930 Lj1g3v4919830 Lj1g3v4919840 Lj1g3v4919990 Lj1g3v4920000 Lj1g3v4920030 Lj1g3v4921070 Lj1g3v4931270 Lj1g3v4931400 Lj1g3v4931680 Lj1g3v4955140 Lj1g3v4955170 Lj1g3v4957830 Lj1g3v4959920 Lj1g3v4998370 Lj1g3v4998400 Lj1g3v5020770 Lj1g3v5020920 Lj1g3v5034580 Lj1g3v5034870 Lj1g3v5035030 Lj1g3v5058310 Lj1g3v5060420 Lj1g3v5061020 Lj1g3v5062460
Lj1g3v5062500 Lj1g3v5062520 Lj1g3v5062640 Lj1g3v5062710 Lj2g3v0000040 Lj2g3v0025860 Lj2g3v0025890 Lj2g3v0044980 Lj2g3v0075260 Lj2g3v0088970 Lj2g3v0091170 Lj2g3v0091180 Lj2g3v0092570 Lj2g3v0136350 Lj2g3v0136520 Lj2g3v0146550 Lj2g3v0190550 Lj2g3v0195430 Lj2g3v0205840 Lj2g3v0227030 Lj2g3v0237250 Lj2g3v0276670 Lj2g3v0276750 Lj2g3v0286960 Lj2g3v0286970
Lj2g3v0301190 Lj2g3v0308650 Lj2g3v0308660 Lj2g3v0360240 Lj2g3v0392960 Lj2g3v0402990 Lj2g3v0403100 Lj2g3v0437640 Lj2g3v0437750 Lj2g3v0438880 Lj2g3v0440270 Lj2g3v0440280 Lj2g3v0462760 Lj2g3v0483890 Lj2g3v0483900 Lj2g3v0484920 Lj2g3v0484930 Lj2g3v0522190 Lj2g3v0523390 Lj2g3v0523400 Lj2g3v0533510 Lj2g3v0533640 Lj2g3v0534710 Lj2g3v0549920 Lj2g3v0560040
Lj2g3v0561170 Lj2g3v0571380 Lj2g3v0571560 Lj2g3v0571670 Lj2g3v0592900 Lj2g3v0604100.3 Lj2g3v0604130 Lj2g3v0604220 Lj2g3v0604250 Lj2g3v0609590 Lj2g3v0621050 Lj2g3v0621130 Lj2g3v0621310 Lj2g3v0621600 Lj2g3v0621650 Lj2g3v0632000 Lj2g3v0632160 Lj2g3v0632220 Lj2g3v0632240 Lj2g3v0632260 Lj2g3v0632550 Lj2g3v0632600 Lj2g3v0632660 Lj2g3v0632680 Lj2g3v0634980
Lj2g3v0635220 Lj2g3v0635460 Lj2g3v0635600 Lj2g3v0635610 Lj2g3v0635790 Lj2g3v0635870 Lj2g3v0636000 Lj2g3v0636210 Lj2g3v0636270 Lj2g3v0636290 Lj2g3v0636400 Lj2g3v0636410 Lj2g3v0636500 Lj2g3v0636520 Lj2g3v0658160 Lj2g3v0658220 Lj2g3v0661600 Lj2g3v0661720 Lj2g3v0690100 Lj2g3v0704820 Lj2g3v0704960 Lj2g3v0727370 Lj2g3v0727380 Lj2g3v0738540 Lj2g3v0738550
Lj2g3v0740630 Lj2g3v0740640 Lj2g3v0742030 Lj2g3v0744300 Lj2g3v0766390 Lj2g3v0766500 Lj2g3v0766510 Lj2g3v0777390 Lj2g3v0777420 Lj2g3v0783700 Lj2g3v0795770 Lj2g3v0798840 Lj2g3v0813090 Lj2g3v0824630 Lj2g3v0824660 Lj2g3v0824680 Lj2g3v0854160 Lj2g3v0855260 Lj2g3v0855270 Lj2g3v0911670 Lj2g3v0911790 Lj2g3v0914150 Lj2g3v0914370 Lj2g3v0914630 Lj2g3v0914760
Lj2g3v0915050 Lj2g3v0919470 Lj2g3v0920500 Lj2g3v0921550 Lj2g3v0932720 Lj2g3v0933930 Lj2g3v0933960 Lj2g3v0934100 Lj2g3v1013060 Lj2g3v1013070 Lj2g3v1014130 Lj2g3v1014160 Lj2g3v1014220 Lj2g3v1014240 Lj2g3v1014250 Lj2g3v1014260 Lj2g3v1014370 Lj2g3v1019920 Lj2g3v1020040 Lj2g3v1022290 Lj2g3v1022340 Lj2g3v1022490 Lj2g3v1024220 Lj2g3v1024240 Lj2g3v1034420
Lj2g3v1034450 Lj2g3v1034460 Lj2g3v1034470 Lj2g3v1034670.2 Lj2g3v1034750 Lj2g3v1058170 Lj2g3v1068790 Lj2g3v1068850 Lj2g3v1068930 Lj2g3v1068940 Lj2g3v1079560 Lj2g3v1079590 Lj2g3v1080710 Lj2g3v1104010 Lj2g3v1105060 Lj2g3v1105100 Lj2g3v1105110 Lj2g3v1105280 Lj2g3v1105290 Lj2g3v1106410 Lj2g3v1119560 Lj2g3v1155440 Lj2g3v1155570 Lj2g3v1192900 Lj2g3v1196330
Lj2g3v1196520 Lj2g3v1200020 Lj2g3v1200110 Lj2g3v1200120 Lj2g3v1201190 Lj2g3v1242300 Lj2g3v1252520 Lj2g3v1277370 Lj2g3v1277560 Lj2g3v1277580 Lj2g3v1292130 Lj2g3v1326360 Lj2g3v1338860 Lj2g3v1349150 Lj2g3v1349160 Lj2g3v1368180 Lj2g3v1368190 Lj2g3v1370280 Lj2g3v1370310 Lj2g3v1377620 Lj2g3v1377640 Lj2g3v1378780 Lj2g3v1403740 Lj2g3v1403800 Lj2g3v1404810
Lj2g3v1415060 Lj2g3v1437130 Lj2g3v1453900 Lj2g3v1455070 Lj2g3v1455080 Lj2g3v1455190 Lj2g3v1468000 Lj2g3v1468010 Lj2g3v1468380 Lj2g3v1469640 Lj2g3v1472990 Lj2g3v1483010 Lj2g3v1499250 Lj2g3v1521950 Lj2g3v1533010 Lj2g3v1550180 Lj2g3v1550250 Lj2g3v1550300 Lj2g3v1550480 Lj2g3v1550490 Lj2g3v1550570 Lj2g3v1550610 Lj2g3v1561940 Lj2g3v1561950 Lj2g3v1573020
Lj2g3v1587490 Lj2g3v1613160 Lj2g3v1633190 Lj2g3v1643290 Lj2g3v1647670 Lj2g3v1647700 Lj2g3v1647710 Lj2g3v1647930 Lj2g3v1647940 Lj2g3v1659270 Lj2g3v1659280 Lj2g3v1659290 Lj2g3v1659300 Lj2g3v1659330 Lj2g3v1659620 Lj2g3v1670750 Lj2g3v1670760 Lj2g3v1670860 Lj2g3v1691060 Lj2g3v1693150 Lj2g3v1693180 Lj2g3v1705420 Lj2g3v1705450 Lj2g3v1705460 Lj2g3v1705470
Lj2g3v1728760 Lj2g3v1729010 Lj2g3v1729110 Lj2g3v1729170 Lj2g3v1731290 Lj2g3v1731300 Lj2g3v1757220 Lj2g3v1757230 Lj2g3v1757240 Lj2g3v1801880 Lj2g3v1801900 Lj2g3v1802020 Lj2g3v1805140 Lj2g3v1815220 Lj2g3v1816230 Lj2g3v1828590 Lj2g3v1828700 Lj2g3v1834010 Lj2g3v1849270 Lj2g3v1890940 Lj2g3v1902100 Lj2g3v1903300 Lj2g3v1903410 Lj2g3v1925710 Lj2g3v1925720
Lj2g3v1968200 Lj2g3v1968240 Lj2g3v1968450 Lj2g3v1984330 Lj2g3v1984560 Lj2g3v1984630 Lj2g3v1984640 Lj2g3v1984650 Lj2g3v1984690 Lj2g3v1984990 Lj2g3v1985200 Lj2g3v1985210 Lj2g3v1985240 Lj2g3v1985260 Lj2g3v1985350 Lj2g3v1985360 Lj2g3v1989150 Lj2g3v1989180 Lj2g3v2000330 Lj2g3v2001390 Lj2g3v2001410 Lj2g3v2001420 Lj2g3v2001430 Lj2g3v2001460 Lj2g3v2001820
Lj2g3v2002180 Lj2g3v2002250 Lj2g3v2002360 Lj2g3v2002500 Lj2g3v2002520 Lj2g3v2002890 Lj2g3v2002970 Lj2g3v2003050 Lj2g3v2014150 Lj2g3v2017280 Lj2g3v2017470 Lj2g3v2083370 Lj2g3v2084400 Lj2g3v2085470 Lj2g3v2087770 Lj2g3v2087780 Lj2g3v2088150 Lj2g3v2088240 Lj2g3v2088250 Lj2g3v2088290 Lj2g3v2088400 Lj2g3v2089590 Lj2g3v2100890 Lj2g3v2103070 Lj2g3v2124920
Lj2g3v2135930 Lj2g3v2135960 Lj2g3v2135990 Lj2g3v2147480 Lj2g3v2161690 Lj2g3v2171720 Lj2g3v2173050 Lj2g3v2183270 Lj2g3v2183280 Lj2g3v2304810 Lj2g3v2314980 Lj2g3v2338410 Lj2g3v2377010 Lj2g3v2377020 Lj2g3v2378040 Lj2g3v2378050 Lj2g3v2380090 Lj2g3v2380100 Lj2g3v2411420 Lj2g3v2412430 Lj2g3v2414740 Lj2g3v2414760 Lj2g3v2414960 Lj2g3v2426070 Lj2g3v2507820
Lj2g3v2554850 Lj2g3v2557950 Lj2g3v2586670 Lj2g3v2624090 Lj2g3v2624100 Lj2g3v2645140 Lj2g3v2645150 Lj2g3v2659320 Lj2g3v2659340 Lj2g3v2661510 Lj2g3v2672890 Lj2g3v2807710 Lj2g3v2843470 Lj2g3v2855930 Lj2g3v2855950 Lj2g3v2856070 Lj2g3v2876150 Lj2g3v2877190 Lj2g3v2878320 Lj2g3v2878330 Lj2g3v2889800 Lj2g3v2925140 Lj2g3v2937480 Lj2g3v2974850 Lj2g3v2984880
Lj2g3v2984890 Lj2g3v2985980 Lj2g3v2986060 Lj2g3v2986070 Lj2g3v3022880 Lj2g3v3057470 Lj2g3v3058560 Lj2g3v3058570 Lj2g3v3059650 Lj2g3v3090620 Lj2g3v3105990 Lj2g3v3107360 Lj2g3v3108450 Lj2g3v3109550 Lj2g3v3109770 Lj2g3v3163980 Lj2g3v3188400 Lj2g3v3188500 Lj2g3v3209620 Lj2g3v3222860 Lj2g3v3222870 Lj2g3v3224230 Lj2g3v3224250 Lj2g3v3245760 Lj2g3v3281270
Lj2g3v3302430 Lj2g3v3302440 Lj2g3v3303490 Lj2g3v3314560 Lj2g3v3315620 Lj2g3v3315630 Lj2g3v3316680 Lj2g3v3317700 Lj2g3v3318770 Lj2g3v3318870 Lj2g3v3319020 Lj2g3v3319030 Lj2g3v3320840 Lj2g3v3337180 Lj2g3v3337190 Lj2g3v3337510 Lj2g3v3338950 Lj2g3v3339330 Lj2g3v3339350 Lj2g3v3339360 Lj2g3v3339690 Lj2g3v3339730 Lj2g3v3393200 Lj2g3v3413300 Lj3g3v0000030
Lj3g3v0002070 Lj3g3v0014450 Lj3g3v0017520 Lj3g3v0030690 Lj3g3v0040840 Lj3g3v0042060 Lj3g3v0044250 Lj3g3v0064480 Lj3g3v0128220 Lj3g3v0129350 Lj3g3v0139440 Lj3g3v0139450 Lj3g3v0139540 Lj3g3v0139610 Lj3g3v0139620 Lj3g3v0275690 Lj3g3v0275710 Lj3g3v0290230 Lj3g3v0290250 Lj3g3v0290490 Lj3g3v0290510 Lj3g3v0323200 Lj3g3v0335680 Lj3g3v0370400 Lj3g3v0370430
Lj3g3v0370480 Lj3g3v0371550 Lj3g3v0381700 Lj3g3v0381750 Lj3g3v0382760 Lj3g3v0382770 Lj3g3v0392830 Lj3g3v0394870 Lj3g3v0397190 Lj3g3v0397280 Lj3g3v0397290 Lj3g3v0420620 Lj3g3v0424020 Lj3g3v0424170 Lj3g3v0428410 Lj3g3v0428620 Lj3g3v0428650 Lj3g3v0428660 Lj3g3v0428720 Lj3g3v0429500 Lj3g3v0460970 Lj3g3v0461000 Lj3g3v0461010 Lj3g3v0461030 Lj3g3v0461070
Lj3g3v0461080 Lj3g3v0462010 Lj3g3v0462080 Lj3g3v0462090 Lj3g3v0462220 Lj3g3v0462280 Lj3g3v0462350 Lj3g3v0462460 Lj3g3v0463500 Lj3g3v0463510 Lj3g3v0477990 Lj3g3v0478030 Lj3g3v0478040 Lj3g3v0478070 Lj3g3v0478140 Lj3g3v0478150 Lj3g3v0478160 Lj3g3v0478180 Lj3g3v0488260 Lj3g3v0488320 Lj3g3v0565020 Lj3g3v0566060 Lj3g3v0599560 Lj3g3v0612690 Lj3g3v0618220
Lj3g3v0619310 Lj3g3v0662770 Lj3g3v0662800 Lj3g3v0668960 Lj3g3v0669070 Lj3g3v0669080 Lj3g3v0669150 Lj3g3v0669160 Lj3g3v0680280 Lj3g3v0681690 Lj3g3v0684930 Lj3g3v0708090 Lj3g3v0718210 Lj3g3v0719880 Lj3g3v0719930 Lj3g3v0741510 Lj3g3v0742540 Lj3g3v0742550 Lj3g3v0744680 Lj3g3v0754830 Lj3g3v0754940 Lj3g3v0755050 Lj3g3v0755060 Lj3g3v0755100 Lj3g3v0755130
Lj3g3v0755190 Lj3g3v0755210 Lj3g3v0797320 Lj3g3v0797490 Lj3g3v0797510 Lj3g3v0797560 Lj3g3v0821470 Lj3g3v0821500 Lj3g3v0824650 Lj3g3v0826090 Lj3g3v0893880 Lj3g3v0932390 Lj3g3v0937670 Lj3g3v0937790 Lj3g3v0937890 Lj3g3v0937900 Lj3g3v0938000 Lj3g3v0938020 Lj3g3v0938080 Lj3g3v0938150 Lj3g3v0948290 Lj3g3v0948300 Lj3g3v0948650 Lj3g3v0950360 Lj3g3v0950580
Lj3g3v0950670 Lj3g3v0950750 Lj3g3v0950770 Lj3g3v0965630 Lj3g3v0965660 Lj3g3v0966100 Lj3g3v0966260 Lj3g3v0966280 Lj3g3v0966320 Lj3g3v0966430 Lj3g3v0966520 Lj3g3v0966530 Lj3g3v0966720 Lj3g3v1011070 Lj3g3v1011080 Lj3g3v1011120 Lj3g3v1011140 Lj3g3v1011150 Lj3g3v1015470 Lj3g3v1038680 Lj3g3v1049010 Lj3g3v1059060 Lj3g3v1059100 Lj3g3v1060140 Lj3g3v1060150
Lj3g3v1062510 Lj3g3v1062580 Lj3g3v1112950 Lj3g3v1113090 Lj3g3v1113170 Lj3g3v1113550 Lj3g3v1113590 Lj3g3v1113630 Lj3g3v1114700 Lj3g3v1114720 Lj3g3v1128880 Lj3g3v1128980 Lj3g3v1129030 Lj3g3v1204580 Lj3g3v1225610 Lj3g3v1238860 Lj3g3v1293370 Lj3g3v1294570 Lj3g3v1294660 Lj3g3v1297040 Lj3g3v1297290 Lj3g3v1297300 Lj3g3v1313790 Lj3g3v1314800 Lj3g3v1339060
Lj3g3v1339080 Lj3g3v1340120 Lj3g3v1340280 Lj3g3v1340290 Lj3g3v1340340 Lj3g3v1340350 Lj3g3v1340380 Lj3g3v1340410 Lj3g3v1340580 Lj3g3v1393750 Lj3g3v1393760 Lj3g3v1393790 Lj3g3v1393800 Lj3g3v1393810 Lj3g3v1404100 Lj3g3v1407390 Lj3g3v1407430 Lj3g3v1421780 Lj3g3v1422940 Lj3g3v1422950 Lj3g3v1428130 Lj3g3v1472530 Lj3g3v1475660 Lj3g3v1487100 Lj3g3v1487110
Lj3g3v1507350 Lj3g3v1517450 Lj3g3v1517470 Lj3g3v1517550 Lj3g3v1528110 Lj3g3v1541190 Lj3g3v1581530 Lj3g3v1603890 Lj3g3v1605080 Lj3g3v1631910 Lj3g3v1631920 Lj3g3v1642010 Lj3g3v1642020 Lj3g3v1642190 Lj3g3v1663490 Lj3g3v1665810 Lj3g3v1665820 Lj3g3v1665850 Lj3g3v1665990 Lj3g3v1666000 Lj3g3v1666220 Lj3g3v1683560 Lj3g3v1684640 Lj3g3v1729030 Lj3g3v1729040
Lj3g3v1729120 Lj3g3v1729130 Lj3g3v1770600 Lj3g3v1770610 Lj3g3v1770630 Lj3g3v1770820 Lj3g3v1773040 Lj3g3v1774050 Lj3g3v1790350 Lj3g3v1820810 Lj3g3v1832020 Lj3g3v1832040 Lj3g3v1834120 Lj3g3v1834130 Lj3g3v1866040 Lj3g3v1876060 Lj3g3v1876240 Lj3g3v1907670 Lj3g3v1918720 Lj3g3v1953320 Lj3g3v1953330 Lj3g3v1953470 Lj3g3v1953550 Lj3g3v1953560 Lj3g3v1955710
Lj3g3v1956730 Lj3g3v1981150 Lj3g3v1981230 Lj3g3v1981300 Lj3g3v1982350 Lj3g3v1983390 Lj3g3v1983400 Lj3g3v1993750 Lj3g3v1993810 Lj3g3v1993830 Lj3g3v2027040 Lj3g3v2027110 Lj3g3v2027150 Lj3g3v2027310 Lj3g3v2027420 Lj3g3v2037560 Lj3g3v2040170 Lj3g3v2054350 Lj3g3v2054370 Lj3g3v2054390 Lj3g3v2057520 Lj3g3v2062690 Lj3g3v2064850 Lj3g3v2210340 Lj3g3v2210440
Lj3g3v2236890 Lj3g3v2247040 Lj3g3v2247100 Lj3g3v2247150 Lj3g3v2247170 Lj3g3v2286550 Lj3g3v2296580 Lj3g3v2297650 Lj3g3v2309990 Lj3g3v2310000 Lj3g3v2315390 Lj3g3v2316610 Lj3g3v2316670 Lj3g3v2317830 Lj3g3v2317910 Lj3g3v2317920 Lj3g3v2317970 Lj3g3v2318040 Lj3g3v2318050 Lj3g3v2318350 Lj3g3v2320620 Lj3g3v2320730 Lj3g3v2340910 Lj3g3v2388660 Lj3g3v2388750
Lj3g3v2401880 Lj3g3v2443200 Lj3g3v2453350 Lj3g3v2477610 Lj3g3v2480960 Lj3g3v2483050 Lj3g3v2484060 Lj3g3v2484070 Lj3g3v2484130 Lj3g3v2515290 Lj3g3v2516490 Lj3g3v2563430 Lj3g3v2575550.3 Lj3g3v2575770 Lj3g3v2576210 Lj3g3v2576570 Lj3g3v2576820 Lj3g3v2661220 Lj3g3v2661230 Lj3g3v2691710 Lj3g3v2693070 Lj3g3v2693360 Lj3g3v2693410 Lj3g3v2693420 Lj3g3v2693440
Lj3g3v2718790 Lj3g3v2737480 Lj3g3v2807890 Lj3g3v2809730 Lj3g3v2837410 Lj3g3v2838590 Lj3g3v2850100 Lj3g3v2851180 Lj3g3v2861380 Lj3g3v2887020 Lj3g3v2887120 Lj3g3v2887130 Lj3g3v2888570 Lj3g3v2889720 Lj3g3v2908380 Lj3g3v2921050 Lj3g3v2921090 Lj3g3v2926260 Lj3g3v2926330 Lj3g3v2970750 Lj3g3v2985060 Lj3g3v2987120 Lj3g3v2990300 Lj3g3v3016620 Lj3g3v3031050
Lj3g3v3032060 Lj3g3v3033180 Lj3g3v3033190 Lj3g3v3056610 Lj3g3v3056620 Lj3g3v3056690 Lj3g3v3056820 Lj3g3v3056830 Lj3g3v3085480 Lj3g3v3086170 Lj3g3v3188400 Lj3g3v3188410 Lj3g3v3199770 Lj3g3v3213230 Lj3g3v3236500 Lj3g3v3261430 Lj3g3v3261480 Lj3g3v3261490 Lj3g3v3313900 Lj3g3v3336170 Lj3g3v3337540 Lj3g3v3337550 Lj3g3v3337560 Lj3g3v3337580 Lj3g3v3337630
Lj3g3v3338450 Lj3g3v3338460 Lj3g3v3338520 Lj3g3v3338560 Lj3g3v3360750 Lj3g3v3363080 Lj3g3v3363470 Lj3g3v3363490 Lj3g3v3363510 Lj3g3v3363540 Lj3g3v3375990 Lj3g3v3376350 Lj3g3v3430220 Lj3g3v3451370 Lj3g3v3453420 Lj3g3v3453440 Lj3g3v3475640 Lj3g3v3475740 Lj3g3v3486850 Lj3g3v3513700 Lj3g3v3513790 Lj3g3v3523850 Lj3g3v3527320 Lj3g3v3527380 Lj3g3v3541710
Lj3g3v3541720 Lj3g3v3557050 Lj3g3v3601540 Lj3g3v3613600 Lj3g3v3627840 Lj3g3v3627890 Lj3g3v3638950 Lj3g3v3639200 Lj3g3v3639230 Lj3g3v3639580 Lj3g3v3640200 Lj3g3v3640210 Lj3g3v3678740 Lj3g3v3678750 Lj3g3v3689870 Lj3g3v3690080 Lj3g3v3690090 Lj3g3v3690100 Lj3g3v3747850 Lj3g3v3752320 Lj3g3v3752330 Lj3g3v3754390 Lj3g3v3755430 Lj4g3v0002140 Lj4g3v0037540
Lj4g3v0070940 Lj4g3v0072320 Lj4g3v0072460 Lj4g3v0073560 Lj4g3v0095170 Lj4g3v0109540 Lj4g3v0109550 Lj4g3v0119570 Lj4g3v0119900 Lj4g3v0120010 Lj4g3v0120020 Lj4g3v0120030 Lj4g3v0120320 Lj4g3v0120330 Lj4g3v0137730 Lj4g3v0137760 Lj4g3v0148810 Lj4g3v0149390 Lj4g3v0149400 Lj4g3v0149430 Lj4g3v0151590 Lj4g3v0153780 Lj4g3v0153820 Lj4g3v0166090 Lj4g3v0166220
Lj4g3v0177480 Lj4g3v0189960 Lj4g3v0244060 Lj4g3v0280910 Lj4g3v0280920 Lj4g3v0280930 Lj4g3v0286210 Lj4g3v0288340 Lj4g3v0298390 Lj4g3v0299420 Lj4g3v0299440 Lj4g3v0335760 Lj4g3v0336300 Lj4g3v0336350 Lj4g3v0336400 Lj4g3v0336410 Lj4g3v0336600 Lj4g3v0336620 Lj4g3v0338110 Lj4g3v0341130 Lj4g3v0341220 Lj4g3v0385880 Lj4g3v0386220 Lj4g3v0409430 Lj4g3v0409450
Lj4g3v0409480 Lj4g3v0411580 Lj4g3v0412950 Lj4g3v0423110 Lj4g3v0423160 Lj4g3v0423170 Lj4g3v0423190 Lj4g3v0445420 Lj4g3v0449970 Lj4g3v0450110 Lj4g3v0450270 Lj4g3v0450420 Lj4g3v0450650 Lj4g3v0450790 Lj4g3v0451240 Lj4g3v0451270 Lj4g3v0462400 Lj4g3v0462570 Lj4g3v0462640 Lj4g3v0462670 Lj4g3v0462680 Lj4g3v0462740 Lj4g3v0472860 Lj4g3v0473170 Lj4g3v0473200
Lj4g3v0473420 Lj4g3v0483960 Lj4g3v0484360 Lj4g3v0484380 Lj4g3v0484390 Lj4g3v0484830 Lj4g3v0485600 Lj4g3v0485620 Lj4g3v0485680 Lj4g3v0485930 Lj4g3v0486130 Lj4g3v0510080 Lj4g3v0510130 Lj4g3v0510170 Lj4g3v0575200 Lj4g3v0586760 Lj4g3v0586770 Lj4g3v0586790 Lj4g3v0620040 Lj4g3v0620090 Lj4g3v0620110 Lj4g3v0620290 Lj4g3v0620360 Lj4g3v0620370 Lj4g3v0620530
Lj4g3v0630860 Lj4g3v0630870 Lj4g3v0633510 Lj4g3v0633570 Lj4g3v0644090 Lj4g3v0654140 Lj4g3v0654200 Lj4g3v0654210 Lj4g3v0654240 Lj4g3v0654310 Lj4g3v0654670 Lj4g3v0668010 Lj4g3v0668030 Lj4g3v0668150 Lj4g3v0668230 Lj4g3v0669810 Lj4g3v0669830 Lj4g3v0686560 Lj4g3v0732800 Lj4g3v0755910 Lj4g3v0755920 Lj4g3v0756970 Lj4g3v0758180 Lj4g3v0758190 Lj4g3v0768390
Lj4g3v0770830 Lj4g3v0770840 Lj4g3v0770910 Lj4g3v0772180 Lj4g3v0793280 Lj4g3v0816830 Lj4g3v0843260 Lj4g3v0867470 Lj4g3v0867530 Lj4g3v0877630 Lj4g3v0877640 Lj4g3v0877670 Lj4g3v0877760 Lj4g3v0879120 Lj4g3v0879150 Lj4g3v0879180 Lj4g3v0879200 Lj4g3v0879210 Lj4g3v0911390 Lj4g3v0962200 Lj4g3v0985590 Lj4g3v0985710 Lj4g3v0985720 Lj4g3v0987830 Lj4g3v0998900
Lj4g3v0998910 Lj4g3v1023150 Lj4g3v1034370 Lj4g3v1037610 Lj4g3v1062130 Lj4g3v1062220 Lj4g3v1062230 Lj4g3v1072380 Lj4g3v1073620 Lj4g3v1073790 Lj4g3v1083980 Lj4g3v1085030 Lj4g3v1089340 Lj4g3v1089400 Lj4g3v1090530 Lj4g3v1090550 Lj4g3v1097270 Lj4g3v1097280 Lj4g3v1107560 Lj4g3v1107690 Lj4g3v1107790 Lj4g3v1120500 Lj4g3v1130570 Lj4g3v1140690 Lj4g3v1141710
Lj4g3v1151860 Lj4g3v1152950 Lj4g3v1152960 Lj4g3v1152990 Lj4g3v1153010 Lj4g3v1153100 Lj4g3v1153110 Lj4g3v1154260 Lj4g3v1154370 Lj4g3v1154380 Lj4g3v1154480 Lj4g3v1200870 Lj4g3v1202000 Lj4g3v1202210 Lj4g3v1212390 Lj4g3v1218320 Lj4g3v1223700 Lj4g3v1223830 Lj4g3v1235940 Lj4g3v1248000 Lj4g3v1259150 Lj4g3v1261360 Lj4g3v1261370 Lj4g3v1273840 Lj4g3v1273920
Lj4g3v1286080 Lj4g3v1286130 Lj4g3v1286150 Lj4g3v1287310 Lj4g3v1287370 Lj4g3v1288460 Lj4g3v1303730 Lj4g3v1303740 Lj4g3v1313780 Lj4g3v1315020 Lj4g3v1316260 Lj4g3v1327570 Lj4g3v1329080 Lj4g3v1329100 Lj4g3v1329670 Lj4g3v1329680 Lj4g3v1329740 Lj4g3v1330440 Lj4g3v1331720 Lj4g3v1333400 Lj4g3v1333540 Lj4g3v1334800 Lj4g3v1334910 Lj4g3v1335240 Lj4g3v1335280
Lj4g3v1335320 Lj4g3v1335360 Lj4g3v1335580 Lj4g3v1345700 Lj4g3v1345710 Lj4g3v1388230 Lj4g3v1388430 Lj4g3v1388440 Lj4g3v1388810 Lj4g3v1388940 Lj4g3v1389080 Lj4g3v1389160 Lj4g3v1399850 Lj4g3v1399910 Lj4g3v1399950 Lj4g3v1440780 Lj4g3v1476170 Lj4g3v1512570 Lj4g3v1539380 Lj4g3v1539390 Lj4g3v1539400 Lj4g3v1539410 Lj4g3v1561580 Lj4g3v1561690 Lj4g3v1586940
Lj4g3v1586950 Lj4g3v1597110 Lj4g3v1597120 Lj4g3v1599240 Lj4g3v1599270 Lj4g3v1604510 Lj4g3v1633150 Lj4g3v1634180 Lj4g3v1635210 Lj4g3v1635220 Lj4g3v1635300 Lj4g3v1682040 Lj4g3v1683180 Lj4g3v1683260 Lj4g3v1720860 Lj4g3v1720870 Lj4g3v1720880 Lj4g3v1720890 Lj4g3v1721950 Lj4g3v1725050 Lj4g3v1748300.5 Lj4g3v1748330 Lj4g3v1774690 Lj4g3v1813510 Lj4g3v1833620
Lj4g3v1843650 Lj4g3v1880330 Lj4g3v1880570 Lj4g3v1880580 Lj4g3v1880610 Lj4g3v1880800 Lj4g3v1881070 Lj4g3v1881260 Lj4g3v1881390 Lj4g3v1881500 Lj4g3v1881800 Lj4g3v1893240 Lj4g3v1896060 Lj4g3v1896530 Lj4g3v1896540 Lj4g3v1933240 Lj4g3v1934510 Lj4g3v1970870 Lj4g3v1972120 Lj4g3v1982170 Lj4g3v1983400 Lj4g3v1983460 Lj4g3v1983580 Lj4g3v2017250 Lj4g3v2020550
Lj4g3v2036090 Lj4g3v2080400 Lj4g3v2091490 Lj4g3v2118280 Lj4g3v2121690 Lj4g3v2139780 Lj4g3v2139950 Lj4g3v2140230 Lj4g3v2151420 Lj4g3v2172480 Lj4g3v2172590 Lj4g3v2172780 Lj4g3v2177100 Lj4g3v2179150 Lj4g3v2179160 Lj4g3v2179170 Lj4g3v2179180 Lj4g3v2179190 Lj4g3v2191460 Lj4g3v2191480 Lj4g3v2193560 Lj4g3v2203590 Lj4g3v2203620 Lj4g3v2214830 Lj4g3v2214860
Lj4g3v2214880 Lj4g3v2214960 Lj4g3v2215150 Lj4g3v2215160 Lj4g3v2215440 Lj4g3v2226790 Lj4g3v2253480 Lj4g3v2253530 Lj4g3v2253570 Lj4g3v2265110 Lj4g3v2265120 Lj4g3v2265220 Lj4g3v2265230 Lj4g3v2267480 Lj4g3v2268720 Lj4g3v2270870 Lj4g3v2286030 Lj4g3v2293380 Lj4g3v2295560 Lj4g3v2313590 Lj4g3v2313620 Lj4g3v2313640 Lj4g3v2325810 Lj4g3v2364200 Lj4g3v2371610
Lj4g3v2373740 Lj4g3v2378360 Lj4g3v2400680 Lj4g3v2400980 Lj4g3v2403220 Lj4g3v2468320 Lj4g3v2512850 Lj4g3v2523910 Lj4g3v2528110 Lj4g3v2573790 Lj4g3v2575010 Lj4g3v2575020 Lj4g3v2578290 Lj4g3v2579320 Lj4g3v2581420 Lj4g3v2603590 Lj4g3v2604030 Lj4g3v2604210 Lj4g3v2604240 Lj4g3v2604360 Lj4g3v2604500 Lj4g3v2604710 Lj4g3v2605840 Lj4g3v2605860 Lj4g3v2616120
Lj4g3v2618240 Lj4g3v2618310 Lj4g3v2618510 Lj4g3v2641060 Lj4g3v2641110 Lj4g3v2655220 Lj4g3v2655230 Lj4g3v2691820 Lj4g3v2691860 Lj4g3v2692070 Lj4g3v2692350 Lj4g3v2704660 Lj4g3v2704750 Lj4g3v2704760 Lj4g3v2717000 Lj4g3v2717150 Lj4g3v2728250 Lj4g3v2728260 Lj4g3v2731570 Lj4g3v2754280 Lj4g3v2754430 Lj4g3v2775620 Lj4g3v2785730 Lj4g3v2786860 Lj4g3v2803790
Lj4g3v2820010 Lj4g3v2825510 Lj4g3v2826850 Lj4g3v2827940 Lj4g3v2846380 Lj4g3v2859530 Lj4g3v2860610 Lj4g3v2860640 Lj4g3v2882010 Lj4g3v2915440 Lj4g3v2951130 Lj4g3v2963440 Lj4g3v2963460 Lj4g3v2975820 Lj4g3v2975830 Lj4g3v2976910 Lj4g3v2989060 Lj4g3v3002350 Lj4g3v3014350 Lj4g3v3014360 Lj4g3v3014480 Lj4g3v3014660 Lj4g3v3014750 Lj4g3v3019480 Lj4g3v3059260
Lj4g3v3059290 Lj4g3v3061530 Lj4g3v3061540 Lj4g3v3093940 Lj4g3v3099180 Lj4g3v3099190 Lj4g3v3113170 Lj4g3v3113250 Lj4g3v3113650 Lj4g3v3113780 Lj4g3v3114590 Lj4g3v3114820 Lj4g3v3114870 Lj4g3v3115030 Lj5g3v0035380 Lj5g3v0035630 Lj5g3v0085030 Lj5g3v0085150 Lj5g3v0085160 Lj5g3v0087250 Lj5g3v0091590 Lj5g3v0108470 Lj5g3v0108630 Lj5g3v0109830 Lj5g3v0110910
Lj5g3v0155470 Lj5g3v0196850 Lj5g3v0196920 Lj5g3v0197030 Lj5g3v0243280 Lj5g3v0243290 Lj5g3v0254470 Lj5g3v0254490 Lj5g3v0255640 Lj5g3v0255660 Lj5g3v0255700 Lj5g3v0279060 Lj5g3v0279080 Lj5g3v0279370 Lj5g3v0290600 Lj5g3v0296230 Lj5g3v0310150 Lj5g3v0348750 Lj5g3v0391170 Lj5g3v0391450 Lj5g3v0391460 Lj5g3v0403740 Lj5g3v0403750 Lj5g3v0404930 Lj5g3v0405020
Lj5g3v0405030 Lj5g3v0409290 Lj5g3v0433700 Lj5g3v0434860 Lj5g3v0465990 Lj5g3v0508340 Lj5g3v0509540 Lj5g3v0510970 Lj5g3v0526320 Lj5g3v0526330 Lj5g3v0526400 Lj5g3v0526540 Lj5g3v0528780 Lj5g3v0529170 Lj5g3v0529250 Lj5g3v0529290 Lj5g3v0529300 Lj5g3v0529390 Lj5g3v0539660 Lj5g3v0539850 Lj5g3v0540110 Lj5g3v0575460 Lj5g3v0586570 Lj5g3v0586870 Lj5g3v0611970
Lj5g3v0612020 Lj5g3v0612050 Lj5g3v0614360 Lj5g3v0614810 Lj5g3v0615260 Lj5g3v0615340 Lj5g3v0615360 Lj5g3v0615370 Lj5g3v0615480 Lj5g3v0615730 Lj5g3v0615750 Lj5g3v0615760 Lj5g3v0615920 Lj5g3v0616160 Lj5g3v0616410 Lj5g3v0627070 Lj5g3v0642670 Lj5g3v0642680 Lj5g3v0642690 Lj5g3v0642700 Lj5g3v0642740 Lj5g3v0659610 Lj5g3v0659620 Lj5g3v0659780 Lj5g3v0659890
Lj5g3v0659900 Lj5g3v0670010 Lj5g3v0670110 Lj5g3v0670190 Lj5g3v0670200 Lj5g3v0670320 Lj5g3v0670330 Lj5g3v0670420 Lj5g3v0670580 Lj5g3v0706530 Lj5g3v0706670 Lj5g3v0710870 Lj5g3v0710960 Lj5g3v0711170 Lj5g3v0746920 Lj5g3v0746930 Lj5g3v0780680 Lj5g3v0780690 Lj5g3v0817380 Lj5g3v0817580 Lj5g3v0817590 Lj5g3v0840990 Lj5g3v0841190 Lj5g3v0841220 Lj5g3v0845600
Lj5g3v0845640 Lj5g3v0845680 Lj5g3v0868230 Lj5g3v0868260 Lj5g3v0868280 Lj5g3v0868290 Lj5g3v0868310 Lj5g3v0871970 Lj5g3v0875350 Lj5g3v0875740 Lj5g3v0875780 Lj5g3v0878190 Lj5g3v0878230 Lj5g3v0878240 Lj5g3v0878250 Lj5g3v0878290 Lj5g3v0890560 Lj5g3v0890580 Lj5g3v0890590 Lj5g3v0890620 Lj5g3v0900880 Lj5g3v0921000 Lj5g3v0921080 Lj5g3v0931390 Lj5g3v0942000
Lj5g3v0962290 Lj5g3v0962330 Lj5g3v0962550 Lj5g3v0962640 Lj5g3v0962680 Lj5g3v0962730 Lj5g3v0962740 Lj5g3v0963060 Lj5g3v0963070 Lj5g3v0963140 Lj5g3v0963180 Lj5g3v0963200 Lj5g3v0975280 Lj5g3v0975290 Lj5g3v0975430 Lj5g3v0975480 Lj5g3v0975490 Lj5g3v0975530 Lj5g3v0975580 Lj5g3v0975620 Lj5g3v0977410 Lj5g3v0998790 Lj5g3v1002020 Lj5g3v1003320 Lj5g3v1003370
Lj5g3v1003400 Lj5g3v1003410 Lj5g3v1003480 Lj5g3v1003580 Lj5g3v1003870 Lj5g3v1003970 Lj5g3v1004070 Lj5g3v1004390 Lj5g3v1014570 Lj5g3v1014910 Lj5g3v1014970 Lj5g3v1015240 Lj5g3v1015380 Lj5g3v1015440 Lj5g3v1015570 Lj5g3v1015580 Lj5g3v1015760 Lj5g3v1015790 Lj5g3v1015810 Lj5g3v1015820 Lj5g3v1017010 Lj5g3v1062390 Lj5g3v1062400 Lj5g3v1062470 Lj5g3v1062520
Lj5g3v1062550 Lj5g3v1097060 Lj5g3v1117120 Lj5g3v1117210 Lj5g3v1118390 Lj5g3v1129500 Lj5g3v1129640 Lj5g3v1129660 Lj5g3v1130690 Lj5g3v1131790 Lj5g3v1131800 Lj5g3v1131870 Lj5g3v1145130 Lj5g3v1156330 Lj5g3v1157340 Lj5g3v1176700 Lj5g3v1176760 Lj5g3v1176790 Lj5g3v1187050 Lj5g3v1204480 Lj5g3v1206610 Lj5g3v1207860 Lj5g3v1207870 Lj5g3v1207880 Lj5g3v1207920
Lj5g3v1207940 Lj5g3v1208030 Lj5g3v1208100 Lj5g3v1208140 Lj5g3v1208310 Lj5g3v1236720 Lj5g3v1302280 Lj5g3v1314560 Lj5g3v1314600 Lj5g3v1341880 Lj5g3v1351990 Lj5g3v1353020 Lj5g3v1359450 Lj5g3v1401630 Lj5g3v1402640 Lj5g3v1412970 Lj5g3v1414140 Lj5g3v1415300 Lj5g3v1497860 Lj5g3v1497940 Lj5g3v1497960 Lj5g3v1498300 Lj5g3v1512540 Lj5g3v1513570 Lj5g3v1516740
Lj5g3v1530040 Lj5g3v1531170 Lj5g3v1533310 Lj5g3v1533320 Lj5g3v1533410 Lj5g3v1533440 Lj5g3v1533510 Lj5g3v1534560 Lj5g3v1552110 Lj5g3v1562120 Lj5g3v1575180 Lj5g3v1599630 Lj5g3v1602050 Lj5g3v1602260 Lj5g3v1602270 Lj5g3v1602320 Lj5g3v1602340 Lj5g3v1602440 Lj5g3v1604500 Lj5g3v1605530 Lj5g3v1605540 Lj5g3v1605690 Lj5g3v1626860 Lj5g3v1631060 Lj5g3v1681450
Lj5g3v1697500 Lj5g3v1697590 Lj5g3v1699040 Lj5g3v1699340 Lj5g3v1699350 Lj5g3v1701500 Lj5g3v1737150 Lj5g3v1738160 Lj5g3v1749320 Lj5g3v1793420 Lj5g3v1811100 Lj5g3v1816260 Lj5g3v1817300 Lj5g3v1853250 Lj5g3v1873080 Lj5g3v1873090 Lj5g3v1900620 Lj5g3v1900630 Lj5g3v1913730 Lj5g3v1913740 Lj5g3v1914100 Lj5g3v1927310 Lj5g3v1927340 Lj5g3v1939440 Lj5g3v1955590
Lj5g3v1955660 Lj5g3v1955790 Lj5g3v1955840 Lj5g3v1999030 Lj5g3v2013430 Lj5g3v2013710 Lj5g3v2013820 Lj5g3v2013890 Lj5g3v2013900 Lj5g3v2027180 Lj5g3v2027240 Lj5g3v2029430 Lj5g3v2029440 Lj5g3v2029530 Lj5g3v2043950 Lj5g3v2045080 Lj5g3v2045090 Lj5g3v2045240 Lj5g3v2045530 Lj5g3v2045810 Lj5g3v2046040 Lj5g3v2046050 Lj5g3v2057330 Lj5g3v2057440 Lj5g3v2058580
Lj5g3v2058590 Lj5g3v2060750 Lj5g3v2060780 Lj5g3v2060790 Lj5g3v2099640 Lj5g3v2099700 Lj5g3v2099710 Lj5g3v2099720 Lj5g3v2099730 Lj5g3v2099750 Lj5g3v2111940 Lj5g3v2111950 Lj5g3v2112330 Lj5g3v2113480 Lj5g3v2113580 Lj5g3v2133650 Lj5g3v2133720 Lj5g3v2146940 Lj5g3v2152670 Lj5g3v2166030 Lj5g3v2167310 Lj5g3v2169550 Lj5g3v2179890 Lj5g3v2182420 Lj5g3v2182560
Lj5g3v2182570 Lj5g3v2182580 Lj5g3v2183650 Lj5g3v2183660 Lj5g3v2216090 Lj5g3v2220280 Lj5g3v2221350 Lj5g3v2241160 Lj5g3v2241200 Lj5g3v2241260 Lj5g3v2244590 Lj5g3v2244900 Lj5g3v2258210 Lj5g3v2258220 Lj5g3v2258320 Lj5g3v2258390 Lj5g3v2258540 Lj5g3v2258610 Lj5g3v2260750 Lj5g3v2288540 Lj5g3v2288870 Lj5g3v2297860 Lj5g3v2297870 Lj5g3v2298240 Lj5g3v2298250
Lj5g3v2302650 Lj5g3v2302690 Lj5g3v2302790 Lj5g3v2302870 Lj5g3v2302880 Lj6g3v0000060 Lj6g3v0000070 Lj6g3v0000080 Lj6g3v0003410 Lj6g3v0014540 Lj6g3v0024570 Lj6g3v0040360 Lj6g3v0056730 Lj6g3v0057840 Lj6g3v0057890 Lj6g3v0057930 Lj6g3v0096470 Lj6g3v0156030 Lj6g3v0156040 Lj6g3v0156050 Lj6g3v0169280 Lj6g3v0184470 Lj6g3v0216900 Lj6g3v0227430 Lj6g3v0327420
Lj6g3v0327430 Lj6g3v0390110 Lj6g3v0405290 Lj6g3v0410510 Lj6g3v0413690 Lj6g3v0435090 Lj6g3v0440050 Lj6g3v0468520 Lj6g3v0469770 Lj6g3v0497370 Lj6g3v0508400 Lj6g3v0521560 Lj6g3v0521650 Lj6g3v0521760 Lj6g3v0523920 Lj6g3v0574850 Lj6g3v0574860 Lj6g3v0574870 Lj6g3v0574990 Lj6g3v0575000 Lj6g3v0575010 Lj6g3v0585650 Lj6g3v0607180 Lj6g3v0607220 Lj6g3v0607230
Lj6g3v0635240 Lj6g3v0647490 Lj6g3v0647520 Lj6g3v0647530 Lj6g3v0673180 Lj6g3v0727900 Lj6g3v0728950 Lj6g3v0753250 Lj6g3v0776020 Lj6g3v0776080 Lj6g3v0777260 Lj6g3v0802130 Lj6g3v0803350 Lj6g3v0815580 Lj6g3v0819000 Lj6g3v0819070 Lj6g3v0819080 Lj6g3v0819150 Lj6g3v0830410 Lj6g3v0857770 Lj6g3v0857780 Lj6g3v0857800 Lj6g3v0869180 Lj6g3v0896440 Lj6g3v0896520
Lj6g3v0896530 Lj6g3v0896540 Lj6g3v0896560 Lj6g3v0898610 Lj6g3v0898620 Lj6g3v0898630 Lj6g3v0898640 Lj6g3v0898660 Lj6g3v0920370 Lj6g3v0920380 Lj6g3v0920870 Lj6g3v0920910 Lj6g3v0920920 Lj6g3v0922040 Lj6g3v0922170 Lj6g3v0925810 Lj6g3v0925890 Lj6g3v0927330 Lj6g3v0927450 Lj6g3v0927460 Lj6g3v0927680 Lj6g3v0928970 Lj6g3v0961540 Lj6g3v1007890 Lj6g3v1008140
Lj6g3v1018320 Lj6g3v1028720 Lj6g3v1038780 Lj6g3v1038790 Lj6g3v1050170 Lj6g3v1052410 Lj6g3v1077140 Lj6g3v1077310.2 Lj6g3v1077360 Lj6g3v1077620 Lj6g3v1077810 Lj6g3v1078150 Lj6g3v1078160 Lj6g3v1078170 Lj6g3v1078240 Lj6g3v1078570 Lj6g3v1088790 Lj6g3v1089020 Lj6g3v1090150 Lj6g3v1092220 Lj6g3v1093280 Lj6g3v1093290 Lj6g3v1093400 Lj6g3v1093410 Lj6g3v1093580
Lj6g3v1093600 Lj6g3v1093660 Lj6g3v1104990 Lj6g3v1126240 Lj6g3v1126400 Lj6g3v1162880 Lj6g3v1162930 Lj6g3v1174050 Lj6g3v1211620 Lj6g3v1211840 Lj6g3v1211960 Lj6g3v1214010 Lj6g3v1239520 Lj6g3v1302890 Lj6g3v1302900 Lj6g3v1302920 Lj6g3v1302940 Lj6g3v1302970 Lj6g3v1302990 Lj6g3v1313040 Lj6g3v1313050 Lj6g3v1333160 Lj6g3v1333190 Lj6g3v1358620 Lj6g3v1369690
Lj6g3v1372040 Lj6g3v1372070 Lj6g3v1382230 Lj6g3v1382290 Lj6g3v1382350 Lj6g3v1392490 Lj6g3v1392500 Lj6g3v1392530 Lj6g3v1392580 Lj6g3v1412690 Lj6g3v1415830 Lj6g3v1415950 Lj6g3v1421120 Lj6g3v1443340 Lj6g3v1443350 Lj6g3v1443360 Lj6g3v1443470 Lj6g3v1448670 Lj6g3v1468260 Lj6g3v1480350 Lj6g3v1513750 Lj6g3v1559330 Lj6g3v1559340 Lj6g3v1605060 Lj6g3v1618350
Lj6g3v1629470 Lj6g3v1629720 Lj6g3v1653290 Lj6g3v1676430 Lj6g3v1689490 Lj6g3v1690540 Lj6g3v1691050 Lj6g3v1691200 Lj6g3v1691320 Lj6g3v1691350 Lj6g3v1692380 Lj6g3v1692520 Lj6g3v1692530 Lj6g3v1693370 Lj6g3v1693590 Lj6g3v1707240 Lj6g3v1709520 Lj6g3v1722670 Lj6g3v1753390 Lj6g3v1754520 Lj6g3v1765590 Lj6g3v1776640 Lj6g3v1790930 Lj6g3v1812040 Lj6g3v1812140
Lj6g3v1812180 Lj6g3v1879980 Lj6g3v1880020 Lj6g3v1880030 Lj6g3v1882460 Lj6g3v1883510 Lj6g3v1886550 Lj6g3v1886560 Lj6g3v1887880 Lj6g3v1887910 Lj6g3v1898140 Lj6g3v1898160 Lj6g3v1898170 Lj6g3v1900250 Lj6g3v1915640 Lj6g3v1915650 Lj6g3v1915740 Lj6g3v1915750 Lj6g3v1915870 Lj6g3v1932910 Lj6g3v1933920 Lj6g3v1933980 Lj6g3v1934000 Lj6g3v1946200 Lj6g3v1946330
Lj6g3v1946380 Lj6g3v1966460 Lj6g3v1966830 Lj6g3v1984560 Lj6g3v1995870 Lj6g3v2006240 Lj6g3v2006440 Lj6g3v2017350 Lj6g3v2017630 Lj6g3v2018670 Lj6g3v2019770 Lj6g3v2043190 Lj6g3v2044490 Lj6g3v2044660 Lj6g3v2055760 Lj6g3v2056780 Lj6g3v2056800 Lj6g3v2067950 Lj6g3v2080270 Lj6g3v2082560 Lj6g3v2116880 Lj6g3v2130150 Lj6g3v2192110 Lj6g3v2192220 Lj6g3v2192280
Lj6g3v2193500 Lj6g3v2203730 Lj6g3v2207000 Lj6g3v2207010 Lj6g3v2218250 Lj6g3v2218320 Lj6g3v2218780 Lj6g3v2255680 Lj6g3v2255750 Lj6g3v2259920 Lj6g3v2274350 Lj6g3v2274500 Lj6g3v2274870 Lj6g3v2275180 Lj6g3v2287380 Ljmitog3v0000700 Ljmitog3v0000710 Ljmitog3v0000830
